Organism: Physcomitrium patens
Source: MapMan bin assignment (MapMan store resource 542)

Genes assigned to this bin (5):
pp3c21_10320v3.1, pp3c19_5620v3.1, pp3c5_26440v3.1, pp3c18_18720v3.1, pp3c18_18750v3.1

MapMan bin: RNA biosynthesis > transcriptional regulation > Homeobox  transcription factor superfamily > transcription factor (KNOX)
Identifier: 15.5.3.4
Parent bin: RNA biosynthesis > transcriptional regulation > Homeobox  transcription factor superfamily
